Ribosome 30S subunit in Cohaesibacter ES.047

Genome GCF_900215505.1 (Alphaproteobacteria); 21 of 21 orthologous groups present.

- RpsA, Ribosomal protein S1 (COG0539): CPH65_RS09790 (WP_096173306.1, 564 aa)
- RpsB, Ribosomal protein S2 (COG0052): CPH65_RS20005 (WP_096175486.1, 277 aa)
- RpsC, Ribosomal protein S3 (COG0092): CPH65_RS21550 (WP_096175738.1, 241 aa)
- RpsD, Ribosomal protein S4 or related protein (COG0522): CPH65_RS22665 (WP_096175973.1, 205 aa)
- RpsE, Ribosomal protein S5 (COG0098): CPH65_RS21495 (WP_096175727.1, 185 aa)
- RpsF, Ribosomal protein S6 (COG0360): CPH65_RS20700 (WP_096175596.1, 155 aa)
- RpsG, Ribosomal protein S7 (COG0049): CPH65_RS21600 (WP_096175747.1, 156 aa)
- RpsH, Ribosomal protein S8 (COG0096): CPH65_RS21510 (WP_096175730.1, 132 aa)
- RpsI, Ribosomal protein S9 (COG0103): CPH65_RS16915 (WP_096174951.1, 160 aa)
- RpsJ, Ribosomal protein S10 (COG0051): CPH65_RS21585 (WP_090072145.1, 102 aa)
- RpsK, Ribosomal protein S11 (COG0100): CPH65_RS21465 (WP_096175722.1, 129 aa)
- RpsL, Ribosomal protein S12 (COG0048): CPH65_RS21605 (WP_090075714.1, 123 aa)
- RpsM, Ribosomal protein S13 (COG0099): CPH65_RS21470 (WP_096175723.1, 122 aa)
- RpsN, Ribosomal protein S14 (COG0199): CPH65_RS21515 (WP_096175731.1, 101 aa)
- RpsO, Ribosomal protein S15P/S13E (COG0184): CPH65_RS02805 (WP_096172033.1, 89 aa)
- RpsP, Ribosomal protein S16 (COG0228): CPH65_RS03620 (WP_096172170.1, 135 aa)
- RpsQ, Ribosomal protein S17 (COG0186): CPH65_RS21535 (WP_096175735.1, 81 aa)
- RpsR, Ribosomal protein S18 (COG0238): CPH65_RS20705 (WP_096175597.1, 77 aa)
- RpsS, Ribosomal protein S19 (COG0185): CPH65_RS21560 (WP_096175740.1, 92 aa)
- RpsT, Ribosomal protein S20 (COG0268): CPH65_RS02610 (WP_096172004.1, 88 aa)
- RpsU, Ribosomal protein S21 (COG0828): CPH65_RS05690 (WP_096172531.1, 75 aa)
